# innate immune response pathway

Organism: Heterocephalus glaber
Source: Rat Genome Database Pathway Ontology annotations
Evidence codes: ISO sequence orthology

The innate immune response - a universal and ancient form of host defense against infection - is a first line of response to various pathogens and also to damaged cells. It plays a role in stimulating adaptive immunity; molecules generated during innate responses act as second signals that can impact on both the magnitude and the nature of the adaptive response.

Genes annotated directly (1):
- Cd14 (CD14 molecule): ISO PMID:15310678

Further genes annotated to more specific terms (148):
- Adam10 (ADAM metallopeptidase domain 10)
- Adam17 (ADAM metallopeptidase domain 17)
- Ager (advanced glycosylation end-product specific receptor)
- Akt1 (AKT serine/threonine kinase 1)
- Bag4 (BAG cochaperone 4)
- Birc2 (baculoviral IAP repeat containing 2)
- Birc3 (baculoviral IAP repeat containing 3)
- C3 (complement C3)
- Casp8 (caspase 8)
- Cav1 (caveolin 1)
- Cd55 (CD55 molecule (Cromer blood group))
- Cebpb (CCAAT enhancer binding protein beta)
- Cebpd (CCAAT enhancer binding protein delta)
- Chuk (component of inhibitor of nuclear factor kappa B kinase complex)
- Crp (C-reactive protein)
- Cyld (CYLD lysine 63 deubiquitinase)
- Edn1 (endothelin 1)
- Ednra (endothelin receptor type A)
- Ednrb (endothelin receptor type B)
- Erc1 (ELKS/RAB6-interacting/CAST family member 1)
- Fadd (Fas associated via death domain)
- Fgg (fibrinogen gamma chain)
- Fos (Fos proto-oncogene, AP-1 transcription factor subunit)
- Foxo1 (forkhead box O1)
- Gab1 (GRB2 associated binding protein 1)
- Gab2 (GRB2 associated binding protein 2)
- Grb2 (growth factor receptor bound protein 2)
- Hck (HCK proto-oncogene, Src family tyrosine kinase)
- Hmgb1 (high mobility group box 1)
- Hsp90b1 (heat shock protein 90 beta family member 1)
- Icam1 (intercellular adhesion molecule 1)
- Ikbkb (inhibitor of nuclear factor kappa B kinase subunit beta)
- Ikbkg (inhibitor of nuclear factor kappa B kinase regulatory subunit gamma)
- Il1a (interleukin 1 alpha)
- Il1b (interleukin 1 beta)
- Il1r1 (interleukin 1 receptor type 1)
- Il1r2 (interleukin 1 receptor type 2)
- Il1rap (interleukin 1 receptor accessory protein)
- Il1rn (interleukin 1 receptor antagonist)
- Il6 (interleukin 6)
- Il6r (interleukin 6 receptor)
- Il6st (interleukin 6 cytokine family signal transducer)
- Irak1 (interleukin 1 receptor associated kinase 1)
- Irak2 (interleukin 1 receptor associated kinase 2)
- Irak3 (interleukin 1 receptor associated kinase 3)
- Irak4 (interleukin 1 receptor associated kinase 4)
- Irf1 (interferon regulatory factor 1)
- Irf3 (interferon regulatory factor 3)
- Itch (itchy E3 ubiquitin protein ligase)
- Jak1 (Janus kinase 1)
- Jak2 (Janus kinase 2)
- Jun (Jun proto-oncogene, AP-1 transcription factor subunit)
- Junb (JunB proto-oncogene, AP-1 transcription factor subunit)
- Lbp (lipopolysaccharide binding protein)
- Lmo4 (LIM domain only 4)
- LOC101712523 (NACHT, LRR and PYD domains-containing protein 3)
- LOC101717182 (thioredoxin)
- Ly96 (lymphocyte antigen 96)
- Madd (MAP kinase activating death domain)
- Map2k3 (mitogen-activated protein kinase kinase 3)
- Map2k4 (mitogen-activated protein kinase kinase 4)
- Map2k6 (mitogen-activated protein kinase kinase 6)
- Map2k7 (mitogen-activated protein kinase kinase 7)
- Map3k1 (mitogen-activated protein kinase kinase kinase 1)
- Map3k3 (mitogen-activated protein kinase kinase kinase 3)
- Map3k5 (mitogen-activated protein kinase kinase kinase 5)
- Map3k7 (mitogen-activated protein kinase kinase kinase 7)
- Map4k2 (mitogen-activated protein kinase kinase kinase kinase 2)
- Map4k3 (mitogen-activated protein kinase kinase kinase kinase 3)
- Map4k4 (mitogen-activated protein kinase kinase kinase kinase 4)
- Map4k5 (mitogen-activated protein kinase kinase kinase kinase 5)
- Mapk11 (mitogen-activated protein kinase 11)
- Mapk14 (mitogen-activated protein kinase 14)
- Mapk8 (mitogen-activated protein kinase 8)
- Mbl2 (mannose binding lectin 2)
- Mcl1 (MCL1 apoptosis regulator, BCL2 family member)
- Mitf (melanocyte inducing transcription factor)
- Myc (MYC proto-oncogene, bHLH transcription factor)
- Myd88 (MYD88 innate immune signal transduction adaptor)
- Nfkb1 (nuclear factor kappa B subunit 1)
- Nod2 (nucleotide binding oligomerization domain containing 2)
- Nrk (Nik related kinase)
- Nsmaf (neutral sphingomyelinase activation associated factor)
- Peli1 (pellino E3 ubiquitin protein ligase 1)
- Peli2 (pellino E3 ubiquitin protein ligase family member 2)
- Peli3 (pellino E3 ubiquitin protein ligase family member 3)
- Pias1 (protein inhibitor of activated STAT 1)
- Pias3 (protein inhibitor of activated STAT 3)
- Pik3ca (phosphatidylinositol-4,5-bisphosphate 3-kinase catalytic subunit alpha)
- Pik3r1 (phosphoinositide-3-kinase regulatory subunit 1)
- Prkcd (protein kinase C delta)
- Prkci (protein kinase C iota)
- Prkcz (protein kinase C zeta)
- Ptgs2 (prostaglandin-endoperoxide synthase 2)
- Ptpn11 (protein tyrosine phosphatase non-receptor type 11)
- Pycard (PYD and CARD domain containing)
- Rac1 (Rac family small GTPase 1)
- Rack1 (receptor for activated C kinase 1)
- Rbck1 (RANBP2-type and C3HC4-type zinc finger containing 1)
- Rela (RELA proto-oncogene, NF-kB subunit)
- Rffl (ring finger and FYVE like domain containing E3 ubiquitin protein ligase)
- Ripk1 (receptor interacting serine/threonine kinase 1)
- Rnf11 (ring finger protein 11)
- Rnf31 (ring finger protein 31)
- Sharpin (SHANK associated RH domain interactor)
- Sigirr (single Ig and TIR domain containing)
- Smpd1 (sphingomyelin phosphodiesterase 1)
- Smpd2 (sphingomyelin phosphodiesterase 2)
- Socs3 (suppressor of cytokine signaling 3)
- Sos1 (SOS Ras/Rac guanine nucleotide exchange factor 1)
- Sos2 (SOS Ras/Rho guanine nucleotide exchange factor 2)
- Sqstm1 (sequestosome 1)
- Stat1 (signal transducer and activator of transcription 1)
- Stat3 (signal transducer and activator of transcription 3)
- Tab1 (TGF-beta activated kinase 1 (MAP3K7) binding protein 1)
- Tab2 (TGF-beta activated kinase 1 (MAP3K7) binding protein 2)
- Tab3 (TGF-beta activated kinase 1 (MAP3K7) binding protein 3)
- Tax1bp1 (Tax1 binding protein 1)
- Tbk1 (TANK binding kinase 1)
- Ticam1 (TIR domain containing adaptor molecule 1)
- Timp1 (TIMP metallopeptidase inhibitor 1)
- Tirap (TIR domain containing adaptor protein)
- Tlr1 (toll like receptor 1)
- Tlr2 (toll like receptor 2)
- Tlr3 (toll like receptor 3)
- Tlr4 (toll like receptor 4)
- Tlr5 (toll like receptor 5)
- Tlr6 (toll like receptor 6)
- Tlr7 (toll like receptor 7)
- Tlr8 (toll like receptor 8)
- Tmed7 (transmembrane p24 trafficking protein 7)
- Tnf (tumor necrosis factor)
- Tnfrsf1a (TNF receptor superfamily member 1A)
- Tnfrsf1b (TNF receptor superfamily member 1B)
- Tnfsf11 (TNF superfamily member 11)
- Tnik (TRAF2 and NCK interacting kinase)
- Tollip (toll interacting protein)
- Tradd (TNFRSF1A associated via death domain)
- Traf1 (TNF receptor associated factor 1)
- Traf2 (TNF receptor associated factor 2)
- Traf3 (TNF receptor associated factor 3)
- Traf5 (TNF receptor associated factor 5)
- Traf6 (TNF receptor associated factor 6)
- Tyk2 (tyrosine kinase 2)
- Ube2n (ubiquitin conjugating enzyme E2 N)
- Ube2v1 (ubiquitin conjugating enzyme E2 V1)
- Unc93b1 (unc-93B1 regulator of TLR signaling)
- Vav1 (vav guanine nucleotide exchange factor 1)

Identifier: PW:0000234
Parent terms: is a immune response pathway
Child terms with annotated genes: inflammatory response pathway (146); complement system pathway (4)
